Isopentenyl diphosphate biosynthesis via DXP pathway in Gordonia desulfuricans

Class: Isoprenoid biosynthesis. Proteins placed by automatic annotation (unreviewed entries).

Sub-pathway: isopentenyl diphosphate from 1-deoxy-D-xylulose 5-phosphate
Step 1 of 6: 1-deoxy-D-xylulose-5-phosphate reductoisomerase (EC 1.1.1.267). Genes: dxr (GYA93_20785, A0A7K3LUL4)
  2-C-methyl-D-erythritol 4-phosphate + NADP(+) = 1-deoxy-D-xylulose 5-phosphate + NADPH + H(+) [RHEA:13717]
Step 2 of 6: 2-C-methyl-D-erythritol 4-phosphate cytidylyltransferase (EC 2.7.7.60). Genes: ispD (GYA93_10215, A0A7K3LPG7)
  2-C-methyl-D-erythritol 4-phosphate + CTP + H(+) = 4-CDP-2-C-methyl-D-erythritol + diphosphate [RHEA:13429]
Step 3 of 6: 4-(cytidine 5'-diphospho)-2-C-methyl-D-erythritol kinase (EC 2.7.1.148). Genes: ispE (GYA93_06800, A0A7K3LM09)
  4-CDP-2-C-methyl-D-erythritol + ATP = 4-CDP-2-C-methyl-D-erythritol 2-phosphate + ADP + H(+) [RHEA:18437]
Step 4 of 6: 2-C-methyl-D-erythritol 2,4-cyclodiphosphate synthase (EC 4.6.1.12). Genes: ispF (GYA93_10210, A0A7K3LNY1)
  4-CDP-2-C-methyl-D-erythritol 2-phosphate = 2-C-methyl-D-erythritol 2,4-cyclic diphosphate + CMP [RHEA:23864]
Step 5 of 6: (E)-4-hydroxy-3-methylbut-2-enyl-diphosphate synthase (flavodoxin) (EC 1.17.7.3). Genes: ispG (GYA93_15505, A0A7K3LRW6)
  (2E)-4-hydroxy-3-methylbut-2-enyl diphosphate + oxidized [flavodoxin] + H2O + 2 H(+) = 2-C-methyl-D-erythritol 2,4-cyclic diphosphate + reduced [flavodoxin] [RHEA:43604]
Step 6 of 6: 4-hydroxy-3-methylbut-2-enyl diphosphate reductase (EC 1.17.7.4). Genes: ispH (GYA93_05805, A0A7K3LNF9)
  dimethylallyl diphosphate + 2 oxidized [2Fe-2S]-[ferredoxin] + H2O = (2E)-4-hydroxy-3-methylbut-2-enyl diphosphate + 2 reduced [2Fe-2S]-[ferredoxin] + 2 H(+) [RHEA:24825]
  isopentenyl diphosphate + 2 oxidized [2Fe-2S]-[ferredoxin] + H2O = (2E)-4-hydroxy-3-methylbut-2-enyl diphosphate + 2 reduced [2Fe-2S]-[ferredoxin] + 2 H(+) [RHEA:24488]
